23S rRNA modification in Rugosibacter aromaticivorans Ca6

Genome GCF_000934545.1 (Betaproteobacteria); 8 of 12 orthologous groups present.

- RlmE, 23S rRNA U2552 (ribose-2'-O)-methylase RlmE/FtsJ (COG0293; EC 2.1.1.166): PG1C_RS08535 (WP_202636990.1, 205 aa)
  uridine(2552) in 23S rRNA + S-adenosyl-L-methionine = 2'-O-methyluridine(2552) in 23S rRNA + S-adenosyl-L-homocysteine + H(+)
- RlmH, 23S rRNA pseudoU1915 N3-methylase RlmH (COG1576; EC 2.1.1.177): PG1C_RS14255 (WP_202635376.1, 156 aa)
  pseudouridine(1915) in 23S rRNA + S-adenosyl-L-methionine = N(3)-methylpseudouridine(1915) in 23S rRNA + S-adenosyl-L-homocysteine + H(+)
- RlmJ, 23S rRNA A2030 N6-methylase RlmJ (COG2961; EC 2.1.1.266): PG1C_RS05780 (WP_202636938.1, 289 aa)
  adenosine(2030) in 23S rRNA + S-adenosyl-L-methionine = N(6)-methyladenosine(2030) in 23S rRNA + S-adenosyl-L-homocysteine + H(+)
- RlmK, 23S rRNA G2069 N7-methylase RlmK or C1962 C5-methylase RlmI (COG1092; EC 2.1.1.264): PG1C_RS07610 (WP_237218106.1, 364 aa)
  guanosine(2069) in 23S rRNA + S-adenosyl-L-methionine = N(2)-methylguanosine(2069) in 23S rRNA + S-adenosyl-L-homocysteine + H(+)
- RlmL, 23S rRNA G2445 N2-methylase RlmL (COG0116; EC 2.1.1.173): PG1C_RS13475 (WP_202635244.1, 393 aa)
  guanosine(2445) in 23S rRNA + S-adenosyl-L-methionine = N(2)-methylguanosine(2445) in 23S rRNA + S-adenosyl-L-homocysteine + H(+)
- RlmN, 23S rRNA A2503 and tRNA A37 adenine C2-methylase RlmN (COG0820; EC 2.1.1.192): PG1C_RS12190 (WP_202635023.1, 370 aa)
  (1) adenosine(2503) in 23S rRNA + 2 reduced [2Fe-2S]-[ferredoxin] + 2 S-adenosyl-L-methionine = 2-methyladenosine(2503) in 23S rRNA + 5'-deoxyadenosine + L-methionine + 2 oxidized [2Fe-2S]-[ferredoxin] + S-adenosyl-L-homocysteine. (2) adenosine(37) in tRNA + 2 reduced [2Fe-2S]-[ferredoxin] + 2 S-adenosyl-L-methionine = 2-methyladenosine(37) in tRNA + 5'-deoxyadenosine + L-methionine + 2 oxidized [2Fe-2S]-[ferredoxin] + S-adenosyl-L-homocysteine
- RlhA, 23S rRNA C2501 and tRNA U34 5'-hydroxylation protein RlhA/YrrN/YrrO (COG0826): PG1C_RS07670 (WP_202634244.1, 465 aa)
- RluA, 23S rRNA- or tRNA-specific pseudouridine synthase RluA (COG0564; EC 5.4.99.28;EC 5.4.99.29): PG1C_RS05490 (WP_237218300.1, 320 aa), PG1C_RS07370 (WP_202636974.1, 332 aa)
  uridine(32) in tRNA = pseudouridine(32) in tRNA; uridine(746) in 23S rRNA = pseudouridine(746) in 23S rRNA
Not found in this genome: RlmF (COG3129), RlmM (COG2933), MrnC (COG1939), YhaM (COG3481)
